Organism: Tumebacillus permanentifrigoris. Proteins placed by automatic annotation (unreviewed entries).

Sub-pathway: L-serine from 3-phospho-D-glycerate
Step 1 of 3: phosphoglycerate dehydrogenase (EC 1.1.1.95); 2-oxoglutarate reductase (EC 1.1.1.399). Genes: C7459_105172 (A0A316DX43)
  (2R)-3-phosphoglycerate + NAD(+) = 3-phosphooxypyruvate + NADH + H(+) [RHEA:12641]
  (R)-2-hydroxyglutarate + NAD(+) = 2-oxoglutarate + NADH + H(+) [RHEA:49612]

Pathway: L-serine biosynthesis (amino-acid biosynthesis) in Tumebacillus permanentifrigoris.
